Organism: Sulfodiicoccus acidiphilus HS-1, genome GCF_003967175.1 (Crenarchaeota); 3 of 5 orthologous groups of one pathway present.

- XapA, Purine nucleoside phosphorylase (COG0005; EC 2.4.2.1): HS1genome_RS06600 (WP_126450103.1, 268 aa)
  (1) a purine D-ribonucleoside + phosphate = a purine nucleobase + alpha-D-ribose 1-phosphate. (2) a purine 2'-deoxy-D-ribonucleoside + phosphate = a purine nucleobase + 2-deoxy-alpha-D-ribose 1-phosphate
- Apt, Adenine/guanine phosphoribosyltransferases (COG0503; EC 2.4.2.7): HS1genome_RS00115 (WP_268243593.1, 230 aa), HS1genome_RS10150 (WP_126450952.1, 234 aa)
  AMP + diphosphate = 5-phospho-alpha-D-ribose 1-diphosphate + adenine
- Hpt1, Hypoxanthine phosphoribosyltransferase (COG2236; EC  2.4.2.8;EC 2.4.2.22): HS1genome_RS05570 (WP_126449952.1, 207 aa), HS1genome_RS06235 (WP_126450051.1, 183 aa)
  IMP + diphosphate = hypoxanthine + 5-phospho-alpha-D-ribose 1-diphosphate; XMP + diphosphate = xanthine + 5-phospho-alpha-D-ribose 1-diphosphate
Not found in this genome: DeoD (COG0813), HptA (COG0634)

Pathway or system: Purine salvage.
